LPS core biosynthesis in Geomesophilobacter sediminis

Class: Bacterial outer membrane biogenesis. Proteins placed by automatic annotation (unreviewed entries).

Member: lipid IVA 3-deoxy-D-manno-octulosonic acid transferase (EC 2.4.99.12). Genes: JFN93_14655 (A0A8J7JMG6)
  lipid IVA (E. coli) + CMP-3-deoxy-beta-D-manno-octulosonate = alpha-Kdo-(2->6)-lipid IVA (E. coli) + CMP + H(+) [RHEA:28066]
